Organism: Punica granatum
Source: MapMan bin assignment (PLAZA 5.0)

Receptor (44):
PGR044G2023, PGR142G2663, PGR102G0510, PGR102G1716, PGR142G0152, PGR142G0345, PGR142G3334, PGR004G2168, PGR031G3491, PGR102G0476, PGR142G2983, PGR142G1610, PGR044G1211, PGR142G0676, PGR142G2421, PGR119G0184, PGR142G3156, PGR083G1087, PGR044G1274, PGR083G0956, PGR102G2298, PGR044G1140, PGR083G2261, PGR142G2088, PGR031G3643,
PGR004G2738, PGR119G0377, PGR044G1624, PGR142G2950, PGR142G0894, PGR102G1004, PGR042G3882, PGR065G0002, PGR004G0437, PGR142G3812, PGR102G2303, PGR142G3396, PGR142G0007, PGR142G2724, PGR142G3250, PGR102G1117, PGR142G4245, PGR031G2484, PGR142G2081

Regulatory protein (2):
PGR031G3276 PGR031G2883

Regulatory protein (3):
PGR102G1567, PGR102G1677, PGR102G1711

MapMan bin: External stimuli response > pathogen > effector-triggered immunity (ETI) network > TNL-mediated effector-triggered immunity
Identifier: 26.9.2.1
Parent bin: External stimuli response > pathogen > effector-triggered immunity (ETI) network
Child terms with annotated genes: External stimuli response > pathogen > effector-triggered immunity (ETI) network > TNL-mediated effector-triggered immunity > effector receptor (NLR) (44); External stimuli response > pathogen > effector-triggered immunity (ETI) network > TNL-mediated effector-triggered immunity > regulatory protein (ADR) (2); External stimuli response > pathogen > effector-triggered immunity (ETI) network > TNL-mediated effector-triggered immunity > regulatory protein (NRG) (3)
